PSMA1: predicted functional interactions
Reactome functional interaction network. Organism: Homo sapiens.

PSMA1 has a predicted functional interaction (classifier score) with AKIRIN2 (0.92), C1QBP (0.91), HUWE1 (0.89), OTUB1 (0.89), PSMD9 (0.96), RAD23A (0.90), RAD23B (0.89), UBE3A (0.91), UBQLN1 (0.94), VCP (0.97).